L-threonine degradation via oxydo-reductase pathway in Oceaniradius stylonematis

Class: Amino-acid degradation. Proteins placed by automatic annotation (unreviewed entries).

Sub-pathway: glycine from L-threonine
Step 2 of 2: glycine C-acetyltransferase (EC 2.3.1.29). Genes: kbl (DEM25_003855, A0A3A8AH94)
  glycine + acetyl-CoA = (2S)-2-amino-3-oxobutanoate + CoA [RHEA:20736]
